ecModel_batch_curated (Yeast-Species-GEMs, ec_Schizosaccharomyces_pombe_GEM): genome-scale metabolic model of Schizosaccharomyces pombe
The Consensus Genome-Scale Metabolic Model of Yeast

The model has 6846 reactions, 3711 metabolites and 860 genes. Metabolites by compartment: cytoplasm 1733, mitochondrion 342, endoplasmic reticulum membrane 316, extracellular 266, lipid particle 195, cell envelope 192, endoplasmic reticulum 136, mitochondrial membrane 121, Golgi membrane 87, vacuolar membrane 86, nucleus 84, Golgi 62, vacuole 54, peroxisome 37.

Subsystems (reactions, genes):
- Reactions with no subsystem: 3791, 848
- Biosynthesis of secondary metabolites: 893, 231
- Glycerophospholipid metabolism: 697, 37
- Glycerolipid metabolism: 629, 16
- Exchange and demand reactions: 495, 0
- Biosynthesis of antibiotics: 459, 165
- Steroid biosynthesis: 300, 24
- Biosynthesis of amino acids: 266, 95
- Phosphatidylinositol signaling system: 253, 17
- Inositol phosphate metabolism: 223, 16
- Carbon metabolism: 180, 69
- Fatty acid degradation: 150, 8
- Fatty acid metabolism: 147, 16
- Gluconeogenesis: 145, 38
- Glycolysis: 145, 38
- 2-Oxocarboxylic acid metabolism: 137, 31
- Fatty acid biosynthesis: 106, 9
- Purine metabolism: 105, 43
- Peroxisome: 105, 6
- Tyrosine metabolism: 97, 16
- Pyrimidine metabolism: 86, 27
- Cysteine and methionine metabolism: 83, 28
- One carbon pool by folate: 72, 19
- Sphingolipid metabolism: 69, 7
- Phenylalanine, tyrosine and tryptophan biosynthesis: 63, 18
- Glycine, serine and threonine metabolism: 61, 29
- MAPK signaling pathway - yeast: 59, 13
- Glyoxylate and dicarboxylate metabolism: 59, 19
- Pyruvate metabolism: 58, 30
- Starch and sucrose metabolism: 56, 29
- Alanine, aspartate and glutamate metabolism: 55, 25
- Lysine biosynthesis: 55, 15
- Citrate cycle (TCA cycle): 55, 25
- Amino sugar and nucleotide sugar metabolism: 54, 20
- Autophagy - yeast: 52, 10
- Phenylalanine metabolism: 51, 10
- Nicotinate and nicotinamide metabolism: 49, 21
- Tryptophan metabolism: 49, 13
- Aminoacyl-tRNA biosynthesis: 49, 40
- Glutathione metabolism: 44, 18
- Valine, leucine and isoleucine degradation: 41, 15
- Terpenoid backbone biosynthesis: 41, 12
- Arginine biosynthesis: 40, 16
- Galactose metabolism: 39, 17
- Pantothenate and CoA biosynthesis: 38, 18
- Biosynthesis of unsaturated fatty acids: 37, 6
- Arginine and proline metabolism: 36, 13
- Ubiquinone and other terpenoid-quinone biosynthesis: 36, 12
- Pentose phosphate pathway: 36, 16
- Fatty acid elongation: 35, 5
- Valine, leucine and isoleucine biosynthesis: 32, 9
- Fructose and mannose metabolism: 30, 15
- Histidine metabolism: 29, 11
- Propanoate metabolism: 29, 19
- Thiamine metabolism: 26, 10
- beta-Alanine metabolism: 24, 12
- Endocytosis: 24, 2
- Riboflavin metabolism: 21, 11
- Lysine degradation: 21, 12
- Phosphonate and phosphinate metabolism: 18, 3
- Pentose and glucuronate interconversions: 18, 7
- Phagosome: 18, 16
- Oxidative phosphorylation: 17, 50
- Butanoate metabolism: 16, 7
- Mitophagy - yeast: 16, 1
- AGE-RAGE signaling pathway in diabetic complications: 16, 1
- Porphyrin and chlorophyll metabolism: 14, 13
- Glycosylphosphatidylinositol (GPI)-anchor biosynthesis: 14, 8
- Sulfur metabolism: 13, 24
- Folate biosynthesis: 13, 8
- Selenocompound metabolism: 12, 8
- Vitamin B6 metabolism: 11, 5
- Biotin metabolism: 10, 6
- Other types of O-glycan biosynthesis: 10, 7
- RNA degradation: 8, 3
- Autophagy - other: 8, 2
- C5-Branched dibasic acid metabolism: 7, 3
- Longevity regulating pathway - multiple species: 7, 6
- Synthesis and degradation of ketone bodies: 6, 2
- Various types of N-glycan biosynthesis: 6, 5
- Meiosis - yeast: 5, 7
- Mannose type O-glycan biosynthesis: 5, 3
- Cell cycle - yeast: 4, 3
- Taurine and hypotaurine metabolism: 4, 3
- Nitrogen metabolism: 4, 4
- Monobactam biosynthesis: 3, 3
- N-Glycan biosynthesis: 3, 3
- Sesquiterpenoid and triterpenoid biosynthesis: 3, 2
- Carbapenem biosynthesis: 2, 2

Biomass reaction biomass pseudoreaction: 55.3 ATP + 55.3 H2O + lipid + protein + carbohydrate + RNA + DNA + cofactor + ion => 55.3 ADP + biomass + 55.3 H+ + 55.3 phosphate